Pyruvate fermentation to lactate in Aerococcus agrisoli

Class: Fermentation. Proteins placed by automatic annotation (unreviewed entries).

Sub-pathway: (S)-lactate from pyruvate
Step 1 of 1: L-lactate dehydrogenase (EC 1.1.1.27). Genes: ldh (EF384_05195, A0A3N4GN37)
  (S)-lactate + NAD(+) = pyruvate + NADH + H(+) [RHEA:23444]
